Organism: Corythaixoides concolor. Proteins placed by automatic annotation (unreviewed entries).

Member: protein xylosyltransferase (EC 2.4.2.26). Genes: Xylt2 (CORCON_R13599, A0A7L0EYG6), Xylt1 (CORCON_R07844, A0A7L0F4L3)
  L-seryl-[protein] + UDP-alpha-D-xylose = 3-O-(beta-D-xylosyl)-L-seryl-[protein] + UDP + H(+) [RHEA:50192]

Pathway: chondroitin sulfate biosynthesis (glycan metabolism) in Corythaixoides concolor.
